MapMan bin: RNA processing > RNA homeostasis > Exosome complex
Species: Arabidopsis thaliana
Database: MapMan bin assignment (MapMan store resource 532)
Identifier: 16.4.2
Parent bin: RNA processing > RNA homeostasis
Child terms with annotated genes: RNA processing > RNA homeostasis > Exosome complex > EXO9 core complex (11); RNA processing > RNA homeostasis > Exosome complex > associated co-factor activities (17)

RNA processing > RNA homeostasis > Exosome complex > EXO9 core complex (11):
AT3G07750, RRP45a, RRP41, AT2G25355, AT5G38890, AT4G32175, AT1G60080, RRP41L, AT3G46210, CER7, RRP4

RNA processing > RNA homeostasis > Exosome complex > associated co-factor activities (17):
AT1G21580, AT1G54440, AT1G67210, AT1G76630, AT2G32415, AT3G46960, AT4G10110, AT5G10630, AT5G35910, AT5G38600, AT5G44150, AT5G53770, EMB2763, HEN2, MTR4, RST1, VIP3
